Organism: Triticum aestivum
Source: MapMan bin assignment (PLAZA 5.0)

Genes assigned to this bin (3):
- LOC123123512 (pentatricopeptide repeat-containing protein At1g59720, chloroplastic/mitochondrial)
- LOC123114023 (pentatricopeptide repeat-containing protein At1g59720, chloroplastic/mitochondrial)
- LOC123105693 (pentatricopeptide repeat-containing protein At1g59720, chloroplastic/mitochondrial)

MapMan bin: RNA processing > organelle machinery > RNA modification > C-to-U RNA editing > PPR-type RNA editing factor activities > RNA editing factor (CRR28)
Identifier: 16.11.3.3.4.46
Parent bin: RNA processing > organelle machinery > RNA modification > C-to-U RNA editing > PPR-type RNA editing factor activities
